DTTP biosynthesis in Actinopolyspora biskrensis

Class: Pyrimidine metabolism. Proteins placed by automatic annotation (unreviewed entries).

Member: thymidylate synthase (FAD) (EC 2.1.1.148). Genes: thyX (FHR84_001319, A0A852Z6D9)
  dUMP + (6R)-5,10-methylene-5,6,7,8-tetrahydrofolate + NADPH + H(+) = dTMP + (6S)-5,6,7,8-tetrahydrofolate + NADP(+) [RHEA:29043]
